Phenylalanine metabolism in Eggerthella lenta 28B
Subsystem of AGORA2 Eggerthella lenta 28B, a genome-scale metabolic model of Eggerthella lenta 28B, version 2.01. It holds 12 reactions and 26 genes.

reaction | equation | compartment | EC | gene rule | PMID
AROH: L-Arogenate hydro-lyase | L-Arogenate + H+ => CO2 + H2O + L-phenylalanine | cytosol | 4.2.1.51 | Eggerthella_lenta_28B.CDS.2939 or Eggerthella_lenta_28B.CDS.2939_CDS | -
PHETA1: Phenylalanine Transaminase | 2-Oxoglutarate + L-phenylalanine <=> L-glutamate + keto-phenylpyruvate | cytosol | 2.6.1.1, 2.6.1.42, 2.6.1.5, 2.6.1.57, 2.6.1.58, 2.6.1.9 | (Eggerthella_lenta_28B.CDS.2419_CDS or Eggerthella_lenta_28B.CDS.2419) or ((Eggerthella_lenta_28B.CDS.1896_CDS or Eggerthella_lenta_28B.CDS.1896) and unknown gene) | -
PHYCBOXL: L-Phenylalanine Carboxy-Lyase | H+ + L-phenylalanine => CO2 + 2-phenylethanamine | cytosol | 4.1.1.28, 4.1.1.53 | Eggerthella_lenta_28B.CDS.1656_CDS or Eggerthella_lenta_28B.CDS.1656 | -
DDPA: 3-deoxy-D-arabino-heptulosonate 7-phosphate synthetase | D-Erythrose 4-phosphate + H2O + Phosphoenolpyruvate => 2-Dehydro-3-deoxy-D-arabino-heptonate 7-phosphate + phosphate | cytosol | 4.1.2.15 | unknown gene and (Eggerthella_lenta_28B.CDS.615_CDS or Eggerthella_lenta_28B.CDS.615) and unknown gene | -
DHQS: 3-dehydroquinate synthase | 2-Dehydro-3-deoxy-D-arabino-heptonate 7-phosphate => 3-Dehydroquinate + phosphate | cytosol | 4.2.3.4 | Eggerthella_lenta_28B.CDS.2135_CDS or Eggerthella_lenta_28B.CDS.2135 | -
DHQTi: 3-dehydroquinate dehydratase, irreversible | 3-Dehydroquinate => 3-Dehydroshikimate + H2O | cytosol | 4.2.1.10 | Eggerthella_lenta_28B.CDS.2136 or Eggerthella_lenta_28B.CDS.2136_CDS | -
SHK3Dr: shikimate dehydrogenase | 3-Dehydroshikimate + H+ + NADPH <=> NADP+ + Shikimate | cytosol | 1.1.1.25 | Eggerthella_lenta_28B.CDS.2132_CDS or Eggerthella_lenta_28B.CDS.2132 | -
SHKK: shikimate kinase | ATP + Shikimate => ADP + H+ + Shikimate 5-phosphate | cytosol | 2.7.1.71 | Eggerthella_lenta_28B.CDS.2134 or Eggerthella_lenta_28B.CDS.2295 or Eggerthella_lenta_28B.CDS.2134_CDS or Eggerthella_lenta_28B.CDS.2295_CDS | -
PSCVT: 3-phosphoshikimate 1-carboxyvinyltransferase | Phosphoenolpyruvate + Shikimate 5-phosphate <=> 5-O-(1-Carboxyvinyl)-3-phosphoshikimate + phosphate | cytosol | 2.5.1.19 | Eggerthella_lenta_28B.CDS.503 or Eggerthella_lenta_28B.CDS.503_CDS | -
CHORS: chorismate synthase | 5-O-(1-Carboxyvinyl)-3-phosphoshikimate => chorismate + phosphate | cytosol | 4.2.3.5 | Eggerthella_lenta_28B.CDS.2133_CDS or Eggerthella_lenta_28B.CDS.2133 | -
LARGNAT: L-arogenate:2-oxoglutarate aminotransferase | L-Arogenate + Oxaloacetate <=> L-aspartate + Prephenate | cytosol | 2.6.1.57 | Eggerthella_lenta_28B.CDS.2419_CDS or Eggerthella_lenta_28B.CDS.2419 | -
PPNDH: prephenate dehydratase | H+ + Prephenate => CO2 + H2O + keto-phenylpyruvate | cytosol | 4.2.1.51 | (Eggerthella_lenta_28B.CDS.2332_CDS or Eggerthella_lenta_28B.CDS.2332) or (Eggerthella_lenta_28B.CDS.2939_CDS or Eggerthella_lenta_28B.CDS.2939) | -

Genes: Eggerthella_lenta_28B.CDS.2939, Eggerthella_lenta_28B.CDS.2939_CDS, Eggerthella_lenta_28B.CDS.2133_CDS, Eggerthella_lenta_28B.CDS.2133, Eggerthella_lenta_28B.CDS.615_CDS, Eggerthella_lenta_28B.CDS.615, Eggerthella_lenta_28B.CDS.2135_CDS, Eggerthella_lenta_28B.CDS.2135, Eggerthella_lenta_28B.CDS.2136, Eggerthella_lenta_28B.CDS.2136_CDS, Eggerthella_lenta_28B.CDS.2419_CDS, Eggerthella_lenta_28B.CDS.2419, Eggerthella_lenta_28B.CDS.1896_CDS, Eggerthella_lenta_28B.CDS.1896, Eggerthella_lenta_28B.CDS.1656_CDS, Eggerthella_lenta_28B.CDS.1656, Eggerthella_lenta_28B.CDS.2332_CDS, Eggerthella_lenta_28B.CDS.2332, Eggerthella_lenta_28B.CDS.503, Eggerthella_lenta_28B.CDS.503_CDS, Eggerthella_lenta_28B.CDS.2132_CDS, Eggerthella_lenta_28B.CDS.2132, Eggerthella_lenta_28B.CDS.2134, Eggerthella_lenta_28B.CDS.2295, Eggerthella_lenta_28B.CDS.2134_CDS, Eggerthella_lenta_28B.CDS.2295_CDS